Organism: Rhodococcus erythropolis PR4. Proteins placed by automatic annotation (unreviewed entries).

Member: ethanolamine ammonia-lyase (EC 4.3.1.7). Genes: eutB (RER_18130, C0ZVY6), eutC (RER_18140, C0ZVY7)
  ethanolamine = acetaldehyde + NH4(+) [RHEA:15313]

Pathway: ethanolamine degradation (amine and polyamine degradation) in Rhodococcus erythropolis PR4.
